IMP biosynthesis via salvage pathway in Clostridium isatidis

Class: Purine metabolism. Proteins placed by automatic annotation (unreviewed entries).

Sub-pathway: IMP from hypoxanthine
Step 1 of 1: hypoxanthine phosphoribosyltransferase (EC 2.4.2.8). Genes: BEN51_00865 (A0A343J989), BEN51_03235 (A0A343JAG7)
  GMP + diphosphate = guanine + 5-phospho-alpha-D-ribose 1-diphosphate [RHEA:25424]
  IMP + diphosphate = hypoxanthine + 5-phospho-alpha-D-ribose 1-diphosphate [RHEA:17973]
